Pentose phosphate pathway in Fontibacillus panacisegetis

Class: Carbohydrate degradation. Proteins placed by automatic annotation (unreviewed entries).

Sub-pathway: D-ribose 5-phosphate from D-ribulose 5-phosphate (non-oxidative stage)
Step 1 of 1: ribose-5-phosphate isomerase (EC 5.3.1.6). Genes: rpiA (SAMN04488542_1177, A0A1G7NVP2), rpiA (FHR92_004323, A0A7W3XTP6)
  aldehydo-D-ribose 5-phosphate = D-ribulose 5-phosphate [RHEA:14657]

Sub-pathway: D-ribulose 5-phosphate from D-glucose 6-phosphate (oxidative stage)
Step 1 of 3: glucose-6-phosphate dehydrogenase (NADP(+)) (EC 1.1.1.49); glucose-6-phosphate dehydrogenase [NAD(P)(+)] (EC 1.1.1.363). Genes: zwf (SAMN04488542_106113, A0A1G7IS47), zwf (FHR92_003599, A0A7W3SVX6)
  D-glucose 6-phosphate + NADP(+) = 6-phospho-D-glucono-1,5-lactone + NADPH + H(+) [RHEA:15841]
Step 3 of 3: phosphogluconate dehydrogenase (NADP(+)-dependent, decarboxylating) (EC 1.1.1.44). Genes: SAMN04488542_105106 (A0A1G7I0B9), FHR92_003516 (A0A7W3XSY1)
  6-phospho-D-gluconate + NADP(+) = D-ribulose 5-phosphate + CO2 + NADPH [RHEA:10116]
